# Phytohormone action > signalling peptides > CRP (cysteine-rich-peptide) category > RALF/RALFL-peptide activity > RALF/RALFL-precursor polypeptide

Organism: Beta vulgaris
Source: MapMan bin assignment (PLAZA 5.0)

Genes assigned to this bin (6):
EL10Ac7g17442, EL10Ac4g09920, EL10Ac3g07444, EL10Ac6g15736, EL10Ac3g06595, EL10Ac4g09919

Identifier: 11.10.2.4.1
Parent bin: Phytohormone action > signalling peptides > CRP (cysteine-rich-peptide) category > RALF/RALFL-peptide activity
